Phosphatidylcholine biosynthesis in Grifola frondosa

Class: Phospholipid metabolism. Proteins placed by automatic annotation (unreviewed entries).

Member: phosphatidylethanolamine N-methyltransferase (EC 2.1.1.17). Genes: CHO2 (A0H81_05493, A0A1C7MCN4)
  a 1,2-diacyl-sn-glycero-3-phosphoethanolamine + S-adenosyl-L-methionine = a 1,2-diacyl-sn-glycero-3-phospho-N-methylethanolamine + S-adenosyl-L-homocysteine + H(+) [RHEA:11164]
Member: phosphatidyl-N-methylethanolamine N-methyltransferase (EC 2.1.1.71). Genes: OPI3 (A0H81_05217, A0A1C7MIP3)
  a 1,2-diacyl-sn-glycero-3-phospho-N,N-dimethylethanolamine + S-adenosyl-L-methionine = a 1,2-diacyl-sn-glycero-3-phosphocholine + S-adenosyl-L-homocysteine + H(+) [RHEA:32739]
  a 1,2-diacyl-sn-glycero-3-phospho-N-methylethanolamine + S-adenosyl-L-methionine = a 1,2-diacyl-sn-glycero-3-phospho-N,N-dimethylethanolamine + S-adenosyl-L-homocysteine + H(+) [RHEA:32735]
Other members. Genes: A0H81_10995 (A0A1C7LXQ7), A0H81_06272 (A0A1C7M9U1), ICMTB_0 (A0H81_06285, A0A1C7MAV7)
